A KEGG organism pathway
Organism: Abrus precatorius (Indian licorice) (Eukaryotes > Plants > Eudicots > Pea family)
Projected from a reference pathway through KEGG orthologs, so not all of it need apply to this organism.

Reactions:
* GDP-L-fucose + [Protein]-L-serine <=> GDP + G13052 (R09295, EC 2.4.1.221). Catalysed by peptide-O-fucosyltransferase: 113850200, 113862012.
* UDP-N-acetyl-D-glucosamine + [Protein]-L-serine <=> UDP + G12573 (R09304, EC 2.4.1.255). Catalysed by protein O-GlcNAc transferase: 113873187, 113873481.

Other genes on the map:
* 113862687: peptidyl serine alpha-galactosyltransferase-like [K20781; EC 2.4.1.-]
* 113867472: peptidyl serine alpha-galactosyltransferase-like [K20781; EC 2.4.1.-]
* 113846642: hydroxyproline O-arabinosyltransferase 1 [K20782; EC 2.4.2.58]
* 113846817: hydroxyproline O-arabinosyltransferase 3-like isoform X1 [K20782; EC 2.4.2.58]
* 113857175: hydroxyproline O-arabinosyltransferase 3-like isoform X1 [K20782; EC 2.4.2.58]
* 113864931: hydroxyproline O-arabinosyltransferase 3-like isoform X1 [K20782; EC 2.4.2.58]
* 113847049: arabinosyltransferase RRA3-like [K20783; EC 2.4.2.-]
* 113865221: arabinosyltransferase RRA2-like [K20783; EC 2.4.2.-]
* 113857655: arabinosyltransferase XEG113-like [K20784; EC 2.4.2.-]
* 113868847: arabinosyltransferase XEG113-like isoform X1 [K20784; EC 2.4.2.-]

Name of this pathway: Other types of O-glycan biosynthesis - Abrus precatorius (Indian licorice)
KEGG pathway aprc00514
Class: Metabolism > Glycan biosynthesis and metabolism
